XMP biosynthesis via de novo pathway in Cecembia lonarensis LW9

Class: Purine metabolism. Proteins placed by automatic annotation (unreviewed entries).

Sub-pathway: XMP from IMP
Step 1 of 1: IMP dehydrogenase (EC 1.1.1.205). Genes: guaB (B879_01560, K1LC62)
  IMP + NAD(+) + H2O = XMP + NADH + H(+) [RHEA:11708]
